Pathway: Sphingolipid metabolism - Necator americanus (New World hookworm)
KEGG pathway nai00600
Organism: Necator americanus (New World hookworm) (Eukaryotes > Animals > other Ecdysozoa > Nematodes)
Derived from the reference map by orthology, which does not show that the pathway is active here.
Class: Metabolism > Lipid metabolism

Sphingosine biosynthesis (module M00099, complete in this genome)
Step 1: Palmitoyl-CoA => 3-Dehydrosphinganine. Palmitoyl-CoA + L-Serine <=> 3-Dehydrosphinganine + CoA + CO2 (R01281, EC 2.3.1.50). Catalysed by serine palmitoyltransferase: NECAME_05362, NECAME_10489.
Step 2: 3-Dehydrosphinganine => Sphinganine. Sphinganine + NADP+ <=> 3-Dehydrosphinganine + NADPH + H+ (R02978, EC 1.1.1.102). Catalysed by 3-dehydrosphinganine reductase: NECAME_11856.
Step 3: Sphinganine => Dihydroceramide. Acyl-CoA + Sphinganine <=> CoA + Dihydroceramide (R06517, EC 2.3.1.291, 2.3.1.299). Catalysed by sphingoid base N-stearoyltransferase: NECAME_08564; sphingoid base N-palmitoyltransferase: NECAME_16352.
Step 4: Dihydroceramide => N-Acylsphingosine. Dihydroceramide + 2 Ferrocytochrome b5 + Oxygen + 2 H+ <=> N-Acylsphingosine + 2 Ferricytochrome b5 + 2 H2O (R06519, EC 1.14.19.17). Catalysed by sphingolipid 4-desaturase/C4-monooxygenase: NECAME_07602, NECAME_10036.
Step 5: N-Acylsphingosine => Sphingosine. N-Acylsphingosine + H2O <=> Fatty acid + Sphingosine (R01494, EC 3.5.1.23). Catalysed by acid ceramidase: NECAME_04880, NECAME_10831.

Further reactions
Dihydroceramide => Sphinganine. Dihydroceramide + H2O <=> Fatty acid + Sphinganine (R06518, EC 3.5.1.23). Catalysed by acid ceramidase: NECAME_04880, NECAME_10831.
Phytoceramide => Phytosphingosine. Phytoceramide + H2O <=> Fatty acid + Phytosphingosine (R06528, EC 3.5.1.23). Catalysed by acid ceramidase: NECAME_04880, NECAME_10831.
N-Acylsphingosine <=> Sphingomyelin. N-Acylsphingosine + Phosphatidylcholine <=> Sphingomyelin + 1,2-Diacyl-sn-glycerol (R08969, EC 2.7.8.27). Catalysed by sphingomyelin synthase / ceramide phosphoethanolamine synthase / phosphatidylethanolamine phospholipase C: NECAME_01533.
N-Acylsphingosine => Ceramide phosphoethanolamine. Phosphatidylethanolamine + N-Acylsphingosine <=> Ceramide phosphoethanolamine + 1,2-Diacyl-sn-glycerol (R13541, EC 2.7.8.48). Catalysed by sphingomyelin synthase / ceramide phosphoethanolamine synthase / phosphatidylethanolamine phospholipase C: NECAME_01533.
Sphingosine => N-Acylsphingosine. Acyl-CoA + Sphingosine <=> CoA + N-Acylsphingosine (R01496, EC 2.3.1.291, 2.3.1.299). Catalysed by sphingoid base N-stearoyltransferase: NECAME_08564; sphingoid base N-palmitoyltransferase: NECAME_16352.

Modules complete in this genome
Sphingosine biosynthesis (M00099)
Ceramide biosynthesis (M00094)
